Carbohydrate-active enzymes of one genome, by CAZy family (locus or protein name [GenBank protein]).
Glycoside Hydrolases (GH) in 65 proteins; GlycosylTransferases (GT) in 44 proteins; Polysaccharide Lyases (PL) in 1 proteins; Carbohydrate Esterases (CE) in 5 proteins; Carbohydrate-Binding Modules (CBM) in 12 proteins

GH1 (8): LGN95_11285 [UDC25720.1]; LGN95_03820 (BglA) [UDC24381.1]; LGN95_05120 [UDC24621.1]; LGN95_04265 [UDC24459.1]; LGN95_05205 [UDC24638.1]; LGN95_06370 [UDC24847.1]; LGN95_07730 (AscB) [UDC25099.1]; LGN95_17835 [UDC22121.1]
GH2 (2): LGN95_13195 [UDC26070.1]; LGN95_14920 [UDC21576.1]
GH3 (3): LGN95_07770 (BglX) [UDC25107.1]; LGN95_05680 [UDC24721.1]; LGN95_16525 (NagZ) [UDC21882.1]
GH4 (5): LGN95_12760 [UDC25986.1]; LGN95_24485 [UDC23326.1]; LGN95_00415 [UDC23747.1]; LGN95_00075 [UDC23687.1]; LGN95_15405 [UDC21668.1]
GH5+CBM35 (1): LGN95_05115 [UDC24620.1]
GH8 (2): LGN95_01105 (BcsZ) [UDC23871.1]; LGN95_01065 [UDC23863.1]
GH13 (4): LGN95_11930 [UDC25836.1]; LGN95_08725 (AmyA) [UDC25274.1]; LGN95_23760 (TreC) [UDC23195.1]; LGN95_00825 [UDC23820.1]
GH18 (1): LGN95_15575 [UDC21702.1]
GH19 (1): LGN95_14420 [UDC21481.1]
GH23 (5): LGN95_09360 (EmtA) [UDC25385.1]; LGN95_03540 (MltC) [UDC26103.1]; LGN95_22730 (SltY) [UDC23009.1]; LGN95_06075 (MltF) [UDC24790.1]; LGN95_24785 [UDC23380.1]
GH23+CBM50+CBM50 (1): LGN95_21470 (MltD) [UDC22777.1]
GH24 (2): LGN95_19930 [UDC22492.1]; LGN95_16240 [UDC21826.1]
GH31 (2): LGN95_00405 (YicI) [UDC23745.1]; LGN95_17810 [UDC22117.1]
GH32 (2): LGN95_04205 [UDC26114.1]; LGN95_19570 [UDC22428.1]
GH33 (1): LGN95_13080 [UDC26049.1]
GH36 (1): LGN95_25995 [UDC23589.1]
GH37 (2): LGN95_09380 [UDC25389.1]; LGN95_01165 [UDC23883.1]
GH39 (1): LGN95_08070 [UDC25162.1]
GH42 (2): LGN95_20415 [UDC22580.1]; LGN95_23955 [UDC23234.1]
GH43 (1): LGN95_22045 [UDC22878.1]
GH43+CBM91 (2): LGN95_02945 [UDC24223.1]; LGN95_23505 [UDC23146.1]
GH53 (1): LGN95_20420 [UDC22581.1]
GH77 (1): LGN95_01610 (MalQ) [UDC23969.1]
GH78 (1): LGN95_11680 [UDC25792.1]
GH102 (1): LGN95_04625 (MltA) [UDC24527.1]
GH103 (1): LGN95_05305 (MltB) [UDC24657.1]
GH105 (1): LGN95_08890 [UDC25298.1]
GH186 (2): LGN95_16730 (MdoG) [UDC21919.1]; LGN95_11375 [UDC25737.1]
GHnc (3): LGN95_00830 [UDC23821.1]; LGN95_15080 [UDC21607.1]; LGN95_16570 (YceG) [UDC21890.1]
GT2 (11): LGN95_00620 [UDC23782.1]; LGN95_08085 [UDC25165.1]; LGN95_00630 [UDC23784.1]; LGN95_00695 [UDC23797.1]; LGN95_24435 (PgaC) [UDC23317.1]; LGN95_08060 [UDC25160.1]; LGN95_01310 (ArnC) [UDC23911.1]; LGN95_01095 (BcsA) [UDC23869.1]; LGN95_01045 (BcsA) [UDC23859.1]; LGN95_14890 [UDC21570.1]; LGN95_16725 (MdoH) [UDC21918.1]
GT4 (6): LGN95_08055 [UDC25159.1]; LGN95_08165 [UDC25180.1]; LGN95_00635 [UDC23785.1]; LGN95_08075 [UDC25163.1]; LGN95_00640 [UDC23786.1]; LGN95_08170 (WbdC) [UDC25181.1]
GT4+GT4 (1): LGN95_08160 (WbdA) [UDC25179.1]
GT5 (1): LGN95_01555 (GlgA) [UDC23958.1]
GT9 (5): LGN95_15850 [UDC26235.1]; LGN95_00670 (RfaC) [UDC23792.1]; LGN95_00645 (RfaQ) [UDC23787.1]; LGN95_00655 [UDC23789.1]; LGN95_00675 (RfaF) [UDC23793.1]
GT19 (1): LGN95_21625 (LpxB) [UDC22800.1]
GT20 (1): LGN95_08875 (OtsA) [UDC25295.1]
GT26 (1): LGN95_25530 (RffM) [UDC23507.1]
GT28 (1): LGN95_22145 (MurG) [UDC22898.1]
GT30 (1): LGN95_00625 (WaaA) [UDC23783.1]
GT35 (3): LGN95_01560 (GlgP) [UDC23959.1]; LGN95_01605 (MalP) [UDC23968.1]; LGN95_17090 [UDC21981.1]
GT51 (4): LGN95_01705 (MrcA) [UDC23988.1]; LGN95_02480 (MtgA) [UDC24136.1]; LGN95_06220 (PbpC) [UDC24818.1]; LGN95_21780 (MrcB) [UDC22830.1]
GT56 (1): LGN95_25540 [UDC23509.1]
GT73 (1): LGN95_00665 [UDC23791.1]
GT83 (1): LGN95_01325 (ArnT) [UDC23914.1]
GT119 (2): LGN95_22150 (FtsW) [UDC22899.1]; LGN95_18760 (MrdB) [UDC22275.1]
GT120 (1): LGN95_25535 (WzyE) [UDC23508.1]
GT121 (1): LGN95_00660 [UDC23790.1]
GT122 (1): LGN95_08065 [UDC25161.1]
PL22 (1): LGN95_04175 [UDC24444.1]
CE4 (1): LGN95_12175 (PuuE) [UDC25880.1]
CE4+GH153 (1): LGN95_24430 (PgaB) [UDC23316.1]
CE8 (1): LGN95_18135 [UDC22180.1]
CE9 (1): LGN95_18600 (NagA) [UDC22253.1]
CE11 (1): LGN95_22115 (LpxC) [UDC22892.1]
CBM34+GH13 (1): LGN95_20865 (MalZ) [UDC22668.1]
CBM41+CBM48+GH13 (1): LGN95_21795 (PulA) [UDC22833.1]
CBM48+GH13 (2): LGN95_01545 (GlgX) [UDC23956.1]; LGN95_01540 (GlgB) [UDC23955.1]
CBM50 (3): LGN95_03890 [UDC24394.1]; LGN95_04940 (NlpD) [UDC24586.1]; LGN95_08980 (MepM) [UDC25316.1]

Name of this entry: Klebsiella variicola subsp. variicola 01A065.